One subsystem of AGORA2 Enterococcus durans IPLA 655, a genome-scale metabolic model of Enterococcus durans IPLA 655, version 2.01: 5 reactions and 6 genes.

1. GD1b synthase
   CMP-N-acetyl-beta-neuraminate(2-) + ganglioside GM1 <-> CMP + GD1b + H+  (cytosol)
   Genes: H318_RS29900

2. GD2 synthase
   N-Acetyl-D-galactosaminyl-1,4-beta-N-acetylneuraminyl-2,3-alpha-D- galactosyl-1,4-beta-D-glucosylceramide + CMP-N-acetyl-beta-neuraminate(2-) <-> CMP + GD2 + H+  (cytosol)
   Genes: H318_RS29900

3. GQ1 synthase
   CMP-N-acetyl-beta-neuraminate(2-) + GT1a <-> CMP + GQ1 + H+  (cytosol)
   Genes: H318_RS29900

4. GT1b synthase
   CMP-N-acetyl-beta-neuraminate(2-) + N-acetylneuraminosyl-D-galactosyl-N-acetyl-D-galactosaminyl-(N-acetylneuraminosyl)-D-galactosyl-D-glucosylceramide dianion <-> CMP + GT1b + H+  (cytosol)
   Genes: H318_RS29900

5. Sialidase, Cytosol (Neu2)
   GT1b + H2O -> N-acetylneuraminate + GD1b  (cytosol)
   Genes: WP_005879092.1 or H318_RS27980 or H318_RS21155 or H318_RS24035 or H318_RS25445

Genes: H318_RS29900, WP_005879092.1, H318_RS27980, H318_RS21155, H318_RS24035, H318_RS25445

Subsystem: O-glycan degradation